EMBL GEMs Actinoplanes derwentensis DSM 43941: Xylan Metabolism
Organism: Actinoplanes derwentensis DSM 43941
6 reactions and 5 genes.
The model file names no subsystems; reactions are grouped by the subsystem or pathway that their identifiers have in BiGG, VMH, KEGG or MetaCyc, so a group may be only a fragment of its pathway.

reaction | equation | compartment | EC | gene rule | PMID
GLCURS1: Alpha-glucuronidase, de-branching xylan | H2O + Xylan (4 backbone units, 1 glcur side chain) <-> D-Glucuronate + Xylotetraose | cytosol | - | WP_092544334.1 | -
XYLOS1: Exo-xylosidase | 3 H2O + Xylotetraose <-> 4 D-Xylose | cytosol | - | WP_092546686.1 or WP_092557286.1 | -
XYLOS2: Exo-xylosidase | 2 H2O + Xylotriose <-> 3 D-Xylose | cytosol | - | WP_092546686.1 or WP_092557286.1 | -
XYLOS3: Exo-xylosidase | H2O + Xylobiose <-> 2 D-Xylose | cytosol | - | WP_092546686.1 or WP_092557286.1 | -
XYL2e: Xylanase (endo-acting) (extracellular) | H2O + Xylan (12 backbone units, 3 glcur side chain) -> Xylan (4 backbone units, 1 glcur side chain) + Xylan (8 backbone units, 2 glcur side chain) | extracellular space | - | WP_092543611.1 or WP_092544934.1 | -
XYLe: Xylanase (endo-acting) (extracellular) | H2O + Xylan (8 backbone units, 2 glcur side chain) -> 2 Xylan (4 backbone units, 1 glcur side chain) | extracellular space | - | WP_092543611.1 or WP_092544934.1 | -

Genes: WP_092544334.1, WP_092543611.1, WP_092544934.1, WP_092546686.1, WP_092557286.1